Heme O biosynthesis in Allosphingosinicella indica

Class: Porphyrin-containing compound metabolism. Proteins placed by automatic annotation (unreviewed entries).

Sub-pathway: heme O from protoheme
Step 1 of 1: heme o synthase (EC 2.5.1.141). Genes: ctaB (SAMN06295910_1798, A0A1X7GHR9)
  heme b + (2E,6E)-farnesyl diphosphate + H2O = Fe(II)-heme o + diphosphate [RHEA:28070]
